# Multi-process regulation > ppGpp (hyperphosphorylated guanylate) signalling

Organism: Chara braunii
Source: MapMan bin assignment (PLAZA 5.0)

Multi-process regulation > ppGpp (hyperphosphorylated guanylate) signalling > bifunctional ppGpp synthetase and hydrolase (RSH) (1):
CBR_g16012

Identifier: 27.13
Parent bin: Multi-process regulation
Child terms with annotated genes: Multi-process regulation > ppGpp (hyperphosphorylated guanylate) signalling > bifunctional ppGpp synthetase and hydrolase (RSH) (1)
